# Cysteine and methionine metabolism - Methanohalophilus portucalensis
KEGG pathway mpot00270
Organism: Methanohalophilus portucalensis (Prokaryotes > Archaea > Methanobacteriota > Methanohalophilus)
The steps and any description are KEGG's general ones. This genome's genes are matched to them by orthology.
Class: Metabolism > Amino acid metabolism

Cysteine and methionine are sulfur-containing amino acids. Cysteine is synthesized from serine through different pathways in different organism groups. In bacteria and plants, cysteine is converted from serine (via acetylserine) by transfer of hydrogen sulfide. In animals, methionine-derived homocysteine is used as sulfur source and its condensation product with serine (cystathionine) is converted to cysteine. Cysteine is metabolized to pyruvate in multiple routes. Methionine is an essential amino acid, which animals cannot synthesize. In bacteria and plants, methionine is synthesized from aspartate. S-Adenosylmethionine (SAM), synthesized from methionine and ATP, is a methyl group donor in many important transfer reactions including DNA methylation for regulation of gene expression. SAM may also be used to regenerate methionine in the methionine salvage pathway.

Methionine biosynthesis, aspartate => homoserine => methionine (module M00017, partly present):
1. L-Aspartate => 4-Phospho-L-aspartate. ATP + L-Aspartate <=> ADP + 4-Phospho-L-aspartate (R00480, EC 2.7.2.4). Catalysed by aspartate kinase: BKM01_05945.
2. 4-Phospho-L-aspartate => L-Aspartate 4-semialdehyde. L-Aspartate 4-semialdehyde + Orthophosphate + NADP+ <=> 4-Phospho-L-aspartate + NADPH + H+ (R02291, EC 1.2.1.11). Catalysed by aspartate-semialdehyde dehydrogenase: BKM01_03915.
3. L-Aspartate 4-semialdehyde <=> L-Homoserine. L-Homoserine + NAD+ <=> L-Aspartate 4-semialdehyde + NADH + H+ (R01773, EC 1.1.1.3). Catalysed by homoserine dehydrogenase: BKM01_07845. Alternatively: L-Homoserine + NADP+ <=> L-Aspartate 4-semialdehyde + NADPH + H+ (R01775, EC 1.1.1.3). Catalysed by homoserine dehydrogenase: BKM01_07845.
4. L-Homoserine <=> O-Succinyl-L-homoserine. Succinyl-CoA + L-Homoserine <=> CoA + O-Succinyl-L-homoserine (R01777, EC 2.3.1.46). Catalysed by homoserine O-acetyltransferase/O-succinyltransferase: BKM01_06875.
5. O-Succinyl-L-homoserine => L-Cystathionine. Reaction R03260. No gene is listed for this step.
6. From the product of step 3: L-Homoserine => O-Phospho-L-homoserine. Reaction R01771. No gene is listed for this step.
7. O-Phospho-L-homoserine => L-Cystathionine. Reaction R13363. No gene is listed for this step.
8. L-Cystathionine => L-Homocysteine. Reaction R01286. No gene is listed for this step.
9. L-Homocysteine => L-Methionine. 5-Methyltetrahydrofolate + L-Homocysteine <=> Tetrahydrofolate + L-Methionine (R00946, EC 2.1.1.13). Catalysed by 5-methyltetrahydrofolate--homocysteine methyltransferase: BKM01_10550. Alternatively: 5-Methyltetrahydropteroyltri-L-glutamate + L-Homocysteine <=> Tetrahydropteroyltri-L-glutamate + L-Methionine (R04405, EC 2.1.1.14). Catalysed by 5-methyltetrahydropteroyltriglutamate--homocysteine methyltransferase: BKM01_10490.

Methionine degradation (module M00035, partly present):
1. L-Methionine => S-Adenosyl-L-methionine. Orthophosphate + Diphosphate + S-Adenosyl-L-methionine <=> ATP + L-Methionine + H2O (R00177, EC 2.5.1.6). Catalysed by S-adenosylmethionine synthetase: BKM01_01620, BKM01_07600.
2. S-Adenosyl-L-methionine => S-Adenosyl-L-homocysteine. S-Adenosyl-L-methionine + DNA cytosine <=> S-Adenosyl-L-homocysteine + 5-Methylcytosine in DNA (R04858, EC 2.1.1.37). Catalysed by DNA (cytosine-5)-methyltransferase 1: BKM01_01230.
3. S-Adenosyl-L-homocysteine => L-Homocysteine. S-Adenosyl-L-homocysteine + H2O <=> Adenosine + L-Homocysteine (R00192, EC 3.13.2.1). Catalysed by adenosylhomocysteinase: BKM01_07605.
4. L-Serine + L-Homocysteine => L-Cystathionine. Reaction R01290. No gene is listed for this step.

Further reactions:
  5'-Methylthioadenosine => S-Methyl-5-thio-D-ribose 1-phosphate. 5'-Methylthioadenosine + Orthophosphate <=> Adenine + S-Methyl-5-thio-D-ribose 1-phosphate (R01402, EC 2.4.2.28). Catalysed by 5'-methylthioadenosine phosphorylase: BKM01_09205.
  S-Methyl-5-thio-D-ribose 1-phosphate <=> S-Methyl-5-thio-D-ribulose 1-phosphate (R04420, EC 5.3.1.23). Catalysed by methylthioribose-1-phosphate isomerase: BKM01_06425.
  Methanethiol => L-Methionine. O-Acetyl-L-homoserine + Methanethiol <=> L-Methionine + Acetate (R00651, EC 2.5.1.49). Catalysed by O-acetylhomoserine (thiol)-lyase: BKM01_06870.
  5'-Methylthioadenosine => 5'-S-Methyl-5'-thioinosine. 5'-Methylthioadenosine + H2O <=> 5'-S-Methyl-5'-thioinosine + Ammonia (R09660, EC 3.5.4.31). Catalysed by 5-methylthioadenosine/S-adenosylhomocysteine deaminase: BKM01_07595.
  5'-S-Methyl-5'-thioinosine => S-Methyl-5-thio-D-ribose 1-phosphate. 5'-S-Methyl-5'-thioinosine + Orthophosphate <=> Hypoxanthine + S-Methyl-5-thio-D-ribose 1-phosphate (R09668, EC 2.4.2.44). Catalysed by 5'-methylthioinosine phosphorylase: BKM01_09520.
  L-Aspartate 4-semialdehyde => L-Homocysteine. Hydrogen sulfide + L-Aspartate 4-semialdehyde + 2 Reduced ferredoxin + 2 H+ <=> L-Homocysteine + H2O + 2 Oxidized ferredoxin (R12505, EC 2.8.1.16). Catalysed by L-aspartate semialdehyde sulfurtransferase: BKM01_03525; L-aspartate semialdehyde sulfurtransferase ferredoxin: BKM01_03520.
  L-Homocysteine => S-Inosyl-L-homocysteine. S-Inosyl-L-homocysteine + H2O <=> Inosine + L-Homocysteine (R12588, EC 3.13.1.9). Catalysed by S-inosyl-L-homocysteine hydrolase: BKM01_07625.
  S-Inosyl-L-homocysteine => S-Adenosyl-L-homocysteine. S-Adenosyl-L-homocysteine + H2O <=> S-Inosyl-L-homocysteine + Ammonia (R00193, EC 3.5.4.28). Catalysed by 5-methylthioadenosine/S-adenosylhomocysteine deaminase: BKM01_07595.
  L-Homoserine => O-Acetyl-L-homoserine. Acetyl-CoA + L-Homoserine <=> CoA + O-Acetyl-L-homoserine (R01776, EC 2.3.1.31). Catalysed by homoserine O-acetyltransferase/O-succinyltransferase: BKM01_06875.
  O-Acetyl-L-homoserine => L-Homocysteine. O-Acetyl-L-homoserine + Hydrogen sulfide <=> L-Homocysteine + Acetate (R01287, EC 2.5.1.49). Catalysed by O-acetylhomoserine (thiol)-lyase: BKM01_06870.
  O-Acetyl-L-homoserine => L-Homocysteine. O-Acetyl-L-homoserine + Thiosulfate + Thioredoxin + H+ <=> L-Homocysteine + Sulfite + Thioredoxin disulfide + Acetate (R02026). Catalysed by O-acetylhomoserine (thiol)-lyase: BKM01_06870.
  2-Oxobutanoate <=> (S)-2-Aminobutanoate. (S)-2-Aminobutanoate + 2-Oxoglutarate <=> 2-Oxobutanoate + L-Glutamate (R10991, EC 2.6.1.42). Catalysed by branched-chain amino acid aminotransferase: BKM01_00560.
  3-Sulfino-L-alanine => 3-Sulfinylpyruvate. 3-Sulfino-L-alanine + 2-Oxoglutarate <=> 3-Sulfinylpyruvate + L-Glutamate (R02619, EC 2.6.1.1). Catalysed by aspartate aminotransferase: BKM01_00400, BKM01_04085.
  L-Cysteine <=> Mercaptopyruvate. L-Cysteine + 2-Oxoglutarate <=> Mercaptopyruvate + Glutamate (R00896, EC 2.6.1.1). Catalysed by aspartate aminotransferase: BKM01_00400, BKM01_04085.
  L-Cysteate <=> 3-Sulfopyruvate. L-Cysteate + 2-Oxoglutarate <=> 3-Sulfopyruvate + L-Glutamate (R02433, EC 2.6.1.1). Catalysed by aspartate aminotransferase: BKM01_00400, BKM01_04085.
  3-Phosphonooxypyruvate <=> 3-Phospho-D-glycerate. 3-Phospho-D-glycerate + NAD+ <=> 3-Phosphonooxypyruvate + NADH + H+ (R01513, EC 1.1.1.95). Catalysed by D-3-phosphoglycerate dehydrogenase / 2-oxoglutarate reductase: BKM01_02240.
  (2R)-3-Sulfolactate <=> 3-Sulfopyruvate. (2R)-3-Sulfolactate + NAD+ <=> 3-Sulfopyruvate + NADH + H+ (R07136, EC 1.1.1.37). Catalysed by malate dehydrogenase: BKM01_04160.
